One subsystem of EMBL GEMs Desulfitobacterium dichloroeliminans LMG P 21439, a genome-scale metabolic model of Desulfitobacterium dichloroeliminans LMG P 21439: 12 reactions and 5 genes.
The model file names no subsystems; reactions are grouped by the subsystem or pathway that their identifiers have in BiGG, VMH, KEGG or MetaCyc, so a group may be only a fragment of its pathway.

1. N-Acetylneuraminate pyruvate-lyase, EC 2.5.1.56
   N-Acetyl-D-mannosamine + H2O + Phosphoenolpyruvate → N-Acetylneuraminate + Phosphate  (cytosol)
   Genes: WP_015263562.1

2. Murein D,D-carboxypeptidase (murein5p3p) (periplasm), EC 3.4.16.4
   H2O + Two linked disacharide pentapeptide and tripeptide murein units (uncrosslinked, middle of chain) → D-Alanine + Two linked disacharide tetrapeptide and tripeptide murein units (uncrosslinked, middle of chain)  (periplasm)
   Genes: WP_015262286.1

3. Murein polymerizing transglycosylase
   2 Undecaprenyl-diphospho-N-acetylmuramoyl-(N-acetylglucosamine)-L-ala-D-glu-meso-2,6-diaminopimeloyl-D-ala-D-ala [cytosol] → 2 H+ [cytosol] + 2 Undecaprenyl diphosphate [cytosol] + Two linked disacharide pentapeptide murein units (uncrosslinked, middle of chain) [periplasm]
   Genes: WP_015260945.1 or WP_015263190.1

4. Murein crosslinking transpeptidase 1A:(A2pm->D-ala) (periplasm)
   Two linked disacharide pentapeptide murein units (uncrosslinked, middle of chain) → D-Alanine + Two disacharide linked murein units, pentapeptide crosslinked tetrapeptide (A2pm->D-ala) (middle of chain)  (periplasm)
   Genes: WP_015263427.1

5. Murein D,D-carboxypeptidase (murein5px4p) (periplasm), EC 3.4.16.4
   H2O + Two disacharide linked murein units, pentapeptide crosslinked tetrapeptide (A2pm->D-ala) (middle of chain) → D-Alanine + Two disacharide linked murein units, tetrapeptide corsslinked tetrapeptide (A2pm->D-ala) (middle of chain)  (periplasm)
   Genes: WP_015262286.1

6. Murein crosslinking transpeptidase 1B:(A2pm->A2pm) (periplasm)
   Two linked disacharide pentapeptide murein units (uncrosslinked, middle of chain) → D-Alanyl-D-alanine + Two disacharide linked murein units, pentapeptide corsslinked tripeptide (A2pm->A2pm) (middle of chain)  (periplasm)
   Genes: WP_015263427.1

7. Murein L,D-carboxypeptidase (murein5px3p) (periplasm), EC 3.4.17.13
   H2O + Two disacharide linked murein units, pentapeptide corsslinked tripeptide (A2pm->A2pm) (middle of chain) → D-Alanyl-D-alanine + Two disacharide linked murein units, tripeptide crosslinked tripeptide (A2pm->A2pm) (middle of chain)  (periplasm)

8. Murein D,D-carboxypeptidase (murein5p5p) (periplasm), EC 3.4.16.4
   H2O + Two linked disacharide pentapeptide murein units (uncrosslinked, middle of chain) → D-Alanine + Two linked disacharide pentapeptide and tetrapeptide murein units (uncrosslinked, middle of chain)  (periplasm)
   Genes: WP_015262286.1

9. Murein D,D-carboxypeptidase (murein5p4p) (periplasm), EC 3.4.16.4
   H2O + Two linked disacharide pentapeptide and tetrapeptide murein units (uncrosslinked, middle of chain) → D-Alanine + Two linked disacharide tetrapeptide murein units (uncrosslinked, middle of chain)  (periplasm)
   Genes: WP_015262286.1

10. Murein polymerizing transglycosylase 2 (three linked units)
   Undecaprenyl-diphospho-N-acetylmuramoyl-(N-acetylglucosamine)-L-ala-D-glu-meso-2,6-diaminopimeloyl-D-ala-D-ala [cytosol] + Two linked disacharide pentapeptide murein units (uncrosslinked, middle of chain) [periplasm] → H+ [cytosol] + Undecaprenyl diphosphate [cytosol] + Three linked disacharide pentapeptide murein units (uncrosslinked, middle of chain) [periplasm]

11. Murein crosslinking transpeptidase 1A:(A2pm->D-ala) (periplasm)
   Three linked disacharide pentapeptide murein units (uncrosslinked, middle of chain) → 2 D-Alanine + Three disacharide linked murein units (pentapeptide crosslinked tetrapeptide (A2pm->D-ala) tetrapeptide corsslinked tetrapeptide (A2pm->D-ala)) (middle of chain)  (periplasm)
   Genes: WP_015263427.1

12. Murein D,D-carboxypeptidase (murein5px4px4p) (periplasm), EC 3.4.16.4
   H2O + Three disacharide linked murein units (pentapeptide crosslinked tetrapeptide (A2pm->D-ala) tetrapeptide corsslinked tetrapeptide (A2pm->D-ala)) (middle of chain) → D-Alanine + Three disacharide linked murein units (tetrapeptide crosslinked tetrapeptide (A2pm->D-ala) & tetrapeptide corsslinked tetrapeptide (A2pm->D-ala)) (middle of chain)  (periplasm)
   Genes: WP_015262286.1

Subsystem: Murein Biosynthesis